A KEGG organism pathway
Organism: Aulosira laxa (Prokaryotes > Bacteria > Cyanobacteriota > Aulosira)
Projected from a reference pathway through KEGG orthologs, so not all of it need apply to this organism.

[Reaction sequence 1]
1) Ammonia => L-Glutamine. ATP + L-Glutamate + Ammonia <=> ADP + Orthophosphate + L-Glutamine (R00253, EC 6.3.1.2). Catalysed by glutamine synthetase: NIES50_55370.
2) L-Glutamine => Carbamoyl phosphate. 2 ATP + L-Glutamine + HCO3- + H2O <=> 2 ADP + Orthophosphate + L-Glutamate + Carbamoyl phosphate (R00575, EC 6.3.5.5). Catalysed by carbamoyl-phosphate synthase large subunit: carB (NIES50_30020); carbamoyl-phosphate synthase small subunit: NIES50_64870.
3) Carbamoyl phosphate => L-Citrulline. Carbamoyl phosphate + L-Ornithine <=> Orthophosphate + L-Citrulline (R01398, EC 2.1.3.3). Catalysed by ornithine carbamoyltransferase: NIES50_45340.
4) L-Citrulline => N-(L-Arginino)succinate. ATP + L-Citrulline + L-Aspartate <=> AMP + Diphosphate + N-(L-Arginino)succinate (R01954, EC 6.3.4.5). Catalysed by argininosuccinate synthase: NIES50_16860.
5) N-(L-Arginino)succinate => L-Arginine. N-(L-Arginino)succinate <=> Fumarate + L-Arginine (R01086, EC 4.3.2.1). Catalysed by argininosuccinate lyase: NIES50_29690.
6) L-Arginine => CO2 + Ammonia. L-Arginine + 2 H2O <=> L-Ornithine + CO2 + 2 Ammonia (R13308, EC 3.5.3.27). Catalysed by arginine dihydrolase / ornithine cyclodeaminase: NIES50_08520.

[Reaction sequence 2]
1) L-Glutamate => N-Acetyl-L-glutamate. Acetyl-CoA + L-Glutamate <=> CoA + N-Acetyl-L-glutamate (R00259, EC 2.3.1.1). Catalysed by amino-acid N-acetyltransferase: NIES50_36200; glutamate N-acetyltransferase / amino-acid N-acetyltransferase: argJ (NIES50_40160), NIES50_44260.
2) N-Acetyl-L-glutamate => N-Acetyl-L-glutamate 5-phosphate. ATP + N-Acetyl-L-glutamate <=> ADP + N-Acetyl-L-glutamate 5-phosphate (R02649, EC 2.7.2.8). Catalysed by acetylglutamate kinase: argB (NIES50_13240).
3) N-Acetyl-L-glutamate 5-phosphate => N-Acetyl-L-glutamate 5-semialdehyde. N-Acetyl-L-glutamate 5-semialdehyde + Orthophosphate + NADP+ <=> N-Acetyl-L-glutamate 5-phosphate + NADPH + H+ (R03443, EC 1.2.1.38). Catalysed by N-acetyl-gamma-glutamyl-phosphate reductase: hisH (NIES50_10720).
4) N-Acetyl-L-glutamate 5-semialdehyde => N-Acetylornithine. N-Acetylornithine + 2-Oxoglutarate <=> N-Acetyl-L-glutamate 5-semialdehyde + L-Glutamate (R02283, EC 2.6.1.11). Catalysed by acetylornithine/N-succinyldiaminopimelate aminotransferase: NIES50_10990.
5) N-Acetylornithine <=> L-Ornithine. N-Acetylornithine + L-Glutamate <=> L-Ornithine + N-Acetyl-L-glutamate (R02282, EC 2.3.1.35). Catalysed by glutamate N-acetyltransferase / amino-acid N-acetyltransferase: argJ, NIES50_44260.

[Further reactions]
L-Glutamate <=> Ammonia. L-Glutamate + NAD+ + H2O <=> 2-Oxoglutarate + Ammonia + NADH + H+ (R00243, EC 1.4.1.3). Catalysed by glutamate dehydrogenase (NAD(P)+): NIES50_07060.
L-Glutamate <=> Ammonia. L-Glutamate + NADP+ + H2O <=> 2-Oxoglutarate + Ammonia + NADPH + H+ (R00248, EC 1.4.1.3). Catalysed by glutamate dehydrogenase (NAD(P)+): NIES50_07060.
L-Glutamine => Ammonia. L-Glutamine + H2O <=> L-Glutamate + Ammonia (R00256, EC 3.5.1.2, 6.3.5.5). Catalysed by glutaminase: NIES50_51240, NIES50_62420; carbamoyl-phosphate synthase large subunit: carB; carbamoyl-phosphate synthase small subunit: NIES50_64870; phosphoribosylformylglycinamidine synthase subunit PurQ / glutaminase: NIES50_65040.
Urea => Ammonia + HCO3-. Urea + 2 H2O <=> HCO3- + 2 Ammonia (R13420, EC 3.5.1.5). Catalysed by urease subunit alpha: NIES50_44490; urease subunit beta: NIES50_44460; urease subunit gamma: ureA (NIES50_44450).
2-Oxoglutarate => L-Glutamate. L-Aspartate + 2-Oxoglutarate <=> Oxaloacetate + L-Glutamate (R00355, EC 2.6.1.1). Catalysed by aspartate aminotransferase: NIES50_60610.

[Compounds on the reference map, across all species]
CO2; Ammonia; L-Glutamate; 2-Oxoglutarate; L-Aspartate; L-Arginine; L-Glutamine; L-Ornithine; Urea; Fumarate; Carbamoyl phosphate; HCO3-; L-Citrulline; N-Acetylornithine; N-Acetyl-L-glutamate; Urea-1-carboxylate; N-Acetyl-L-glutamate 5-semialdehyde; N-(L-Arginino)succinate; N-Acetyl-L-glutamate 5-phosphate; N-Acetyl-L-citrulline; LysW-L-glutamate; LysW-L-glutamyl 5-phosphate; LysW-L-glutamate 5-semialdehyde; LysW-L-ornithine

Name of this pathway: Arginine biosynthesis - Aulosira laxa
KEGG pathway alax00220
Class: Metabolism > Amino acid metabolism

[Modules complete in this genome]
Ornithine biosynthesis, glutamate => ornithine (M00028)
Arginine biosynthesis, ornithine => arginine (M00844)
Ornithine-ammonia cycle (M00978)

[Related pathways]
Citrate cycle (TCA cycle); Pyrimidine metabolism; Alanine, aspartate and glutamate metabolism; Arginine and proline metabolism; D-Amino acid metabolism; Nitrogen metabolism
